Organism: Vaccinium macrocarpon
Source: MapMan bin assignment (PLAZA 5.0)

Large subunit (1):
vmacro22413

Small subunit (3):
vmacro05559, vmacro01386, vmacro06009

MapMan bin: Photosynthesis > calvin cycle > ribulose-1,5-bisphosphat carboxylase/oxygenase (RuBisCo) activity > RuBisCo heterodimer
Identifier: 1.2.1.1
Parent bin: Photosynthesis > calvin cycle > ribulose-1,5-bisphosphat carboxylase/oxygenase (RuBisCo) activity
Child terms with annotated genes: Photosynthesis > calvin cycle > ribulose-1,5-bisphosphat carboxylase/oxygenase (RuBisCo) activity > RuBisCo heterodimer > large subunit (1); Photosynthesis > calvin cycle > ribulose-1,5-bisphosphat carboxylase/oxygenase (RuBisCo) activity > RuBisCo heterodimer > small subunit (3)
